FAM98A
Organism: Homo sapiens
Evidence: text mining, prediction, high-throughput screens or automatic expansion of pathway diagrams; not curated as such by hand
Identifier: Q8NCA5
Protein name: Protein TSLIG3A

Text-mined or predicted regulation:
Transcription factors without a cited paper, each regulates transcription of FAM98A: CTCF, ETS1, FOXA1, TAL1 [PAZAR, DoRothEA confidence D]; NRF1 [ENCODE-proximal]